EMBL GEMs Herbiconiux solani NBRC 106740: Membrane Lipid Metabolism
Organism: Herbiconiux solani NBRC 106740
38 reactions and 8 genes.
The model file names no subsystems; reactions are grouped by the subsystem or pathway that their identifiers have in BiGG, VMH, KEGG or MetaCyc, so a group may be only a fragment of its pathway.

1. Acetyl-CoA C-acetyltransferase, EC 2.3.1.9
   2 Acetyl-CoA <-> Acetoacetyl-CoA + CoA  (cytosol)
   Genes: WP_066038701.1 or WP_084361737.1

2. 3-hydroxyacyl-CoA dehydrogenase (acetoacetyl-CoA), EC 1.1.1.35
   Acetoacetyl-CoA + H+ + NADH <-> (S)-3-Hydroxybutanoyl-CoA + NAD+  (cytosol)
   Genes: WP_066038700.1 or WP_066043101.1

3. 3-hydroxyacyl-CoA dehydratase (3-hydroxybutanoyl-CoA), EC 4.2.1.55
   (S)-3-Hydroxybutanoyl-CoA <-> Crotonoyl-CoA + H2O  (cytosol)
   Genes: WP_066038700.1

4. Acyl-CoA dehydrogenase (butanoyl-CoA), EC 1.3.99.3
   Butanoyl-CoA + FAD <-> Crotonoyl-CoA + FADH2  (cytosol)
   Genes: WP_084361510.1

5. 3-hydroxyacyl-CoA dehydrogenase (acetoacetyl-CoA), EC 1.1.1.35
   (S)-3-Hydroxybutanoyl-CoA + NAD+ -> Acetoacetyl-CoA + H+ + NADH  (cytosol)
   Genes: WP_066038700.1

6. Acetyl-CoA C-acyltransferase (hexanoyl-CoA) (r), EC 2.3.1.9
   Acetyl-CoA + Hexanoyl-CoA (n-C6:0CoA) <-> 3-Oxooctanoyl-CoA + CoA  (cytosol)

7. 3-hydroxyacyl-CoA dehydrogenase (3-oxooctanoyl-CoA), EC 1.1.1.35
   3-Oxooctanoyl-CoA + H+ + NADH <-> (S)-3-Hydroxyoctanoyl-CoA + NAD+  (cytosol)
   Genes: WP_066038700.1 or WP_066043101.1

8. 3-hydroxyacyl-CoA dehydratase (3-hydroxyoctanoyl-CoA), EC 4.2.1.74
   (S)-3-Hydroxyoctanoyl-CoA <-> H2O + Trans-Oct-2-enoyl-CoA  (cytosol)
   Genes: WP_066038700.1

9. Acyl-CoA dehydrogenase (octanoyl-CoA), EC 1.3.99.3
   FAD + Octanoyl-CoA (n-C8:0CoA) <-> FADH2 + Trans-Oct-2-enoyl-CoA  (cytosol)

10. 3-hydroxyacyl-CoA dehydrogenase (3-oxooctanoyl-CoA), EC 1.1.1.35
   (S)-3-Hydroxyoctanoyl-CoA + NAD+ -> 3-Oxooctanoyl-CoA + H+ + NADH  (cytosol)
   Genes: WP_066038700.1

11. Acetyl-CoA C-acyltransferase (dodecanoyl-CoA) (r), EC 2.3.1.9
   Acetyl-CoA + Dodecanoyl-CoA (n-C12:0CoA) <-> 3-Oxotetradecanoyl-CoA + CoA  (cytosol)

12. 3-hydroxyacyl-CoA dehydrogenase (3-oxotetradecanoyl-CoA), EC 1.1.1.35
   3-Oxotetradecanoyl-CoA + H+ + NADH <-> (S)-3-Hydroxytetradecanoyl-CoA + NAD+  (cytosol)
   Genes: WP_066038700.1 or WP_066043101.1

13. 3-hydroxyacyl-CoA dehydratase (3-hydroxytetradecanoyl-CoA), EC 4.2.1.74
   (S)-3-Hydroxytetradecanoyl-CoA <-> H2O + Trans-Tetradec-2-enoyl-CoA  (cytosol)
   Genes: WP_066038700.1

14. 3-hydroxyacyl-CoA dehydrogenase (3-oxotetradecanoyl-CoA), EC 1.1.1.35
   (S)-3-Hydroxytetradecanoyl-CoA + NAD+ -> 3-Oxotetradecanoyl-CoA + H+ + NADH  (cytosol)
   Genes: WP_066038700.1

15. Acetyl-CoA carboxylase, EC 6.4.1.2
   Acetyl-CoA + ATP + Bicarbonate -> ADP + H+ + Malonyl-CoA + Phosphate  (cytosol)

16. Malonyl-CoA-ACP transacylase, EC 2.3.1.86
   Acyl carrier protein + Malonyl-CoA <-> CoA + Malonyl-[acyl-carrier protein]  (cytosol)
   Genes: WP_066038614.1

17. Fatty acid biosynthesis (n-C12:0)
   Acetoacetyl-ACP + 14 H+ + 4 Malonyl-[acyl-carrier protein] + 10 NADPH -> 4 Acyl carrier protein + 4 CO2 + Dodecanoyl-ACP (n-C12:0ACP) + 5 H2O + 10 NADP+  (cytosol)

18. Acetyl-CoA ACP transacylase, EC 2.3.1.86
   Acyl carrier protein + Acetyl-CoA <-> Acetyl-ACP + CoA  (cytosol)
   Genes: WP_066038611.1 or WP_084361472.1

19. Beta-ketoacyl-ACP synthase, EC 2.3.1.86
   Acetyl-ACP + H+ + Malonyl-[acyl-carrier protein] -> Acyl carrier protein + Acetoacetyl-ACP + CO2  (cytosol)
   Genes: WP_066038611.1

20. Beta-ketoacyl-ACP synthase (2), EC 2.3.1.180
   Acetyl-CoA + H+ + Malonyl-[acyl-carrier protein] -> Acetoacetyl-ACP + CO2 + CoA  (cytosol)
   Genes: WP_066038611.1 or WP_084361472.1

21. Malonyl-ACP decarboxylase, EC 4.1.1.87
   H+ + Malonyl-[acyl-carrier protein] -> Acetyl-ACP + CO2  (cytosol)
   Genes: WP_066038611.1

22. Acyl-CoA dehydrogenase (hexanoyl-CoA), EC 1.3.99.3
   FAD + Hexanoyl-CoA (n-C6:0CoA) <-> FADH2 + Trans-Hex-2-enoyl-CoA  (cytosol)
   Genes: WP_084361510.1

23. 3-hydroxyacyl-CoA dehydratase (3-hydroxyhexanoyl-CoA), EC 4.2.1.74
   (S)-3-Hydroxyhexanoyl-CoA <-> H2O + Trans-Hex-2-enoyl-CoA  (cytosol)
   Genes: WP_066038700.1

24. Acyl-CoA dehydrogenase (dodecanoyl-CoA), EC 1.3.99.3
   Dodecanoyl-CoA (n-C12:0CoA) + FAD -> Trans-Dodec-2-enoyl-CoA + FADH2  (cytosol)

25. 3-hydroxyacyl-CoA dehydratase (3-hydroxydodecanoyl-CoA), EC 4.2.1.74
   (S)-3-Hydroxydodecanoyl-CoA <-> Trans-Dodec-2-enoyl-CoA + H2O  (cytosol)
   Genes: WP_066038700.1

26. 3-hydroxyacyl-CoA dehydratase (3-hydroxydecanoyl-CoA), EC 4.2.1.74
   (S)-3-Hydroxydecanoyl-CoA <-> Trans-Dec-2-enoyl-CoA + H2O  (cytosol)
   Genes: WP_066038700.1

27. 3-hydroxyacyl-CoA dehydratase (3-hydroxyhexadecanoyl-CoA), EC 4.2.1.74
   (S)-3-Hydroxyhexadecanoyl-CoA <-> H2O + Trans-Hexadec-2-enoyl-CoA  (cytosol)
   Genes: WP_066038700.1

28. 3-hydroxyacyl-CoA dehydratase (3-hydroxyoctadecanoyl-CoA), EC 4.2.1.134
   (S)-3-Hydroxyoctadecanoyl-CoA <-> H2O + Trans-Octadec-2-enoyl-CoA  (cytosol)
   Genes: WP_066038700.1

29. 3-hydroxyacyl-CoA dehydrogenase (3-oxohexanoyl-CoA), EC 1.1.1.35
   3-Oxohexanoyl-CoA + H+ + NADH <-> (S)-3-Hydroxyhexanoyl-CoA + NAD+  (cytosol)
   Genes: WP_066038700.1 or WP_066043101.1

30. 3-hydroxyacyl-CoA dehydrogenase (3-oxohexanoyl-CoA), EC 1.1.1.35
   (S)-3-Hydroxyhexanoyl-CoA + NAD+ -> 3-Oxohexanoyl-CoA + H+ + NADH  (cytosol)
   Genes: WP_066038700.1

31. 3-hydroxyacyl-CoA dehydrogenase (3-oxodecanoyl-CoA), EC 1.1.1.35
   3-Oxodecanoyl-CoA + H+ + NADH <-> (S)-3-Hydroxydecanoyl-CoA + NAD+  (cytosol)
   Genes: WP_066038700.1 or WP_066043101.1

32. 3-hydroxyacyl-CoA dehydrogenase (3-oxodecanoyl-CoA), EC 1.1.1.35
   (S)-3-Hydroxydecanoyl-CoA + NAD+ -> 3-Oxodecanoyl-CoA + H+ + NADH  (cytosol)
   Genes: WP_066038700.1

33. 3-hydroxyacyl-CoA dehydrogenase (3-oxododecanoyl-CoA), EC 1.1.1.35
   3-Oxododecanoyl-CoA + H+ + NADH <-> (S)-3-Hydroxydodecanoyl-CoA + NAD+  (cytosol)
   Genes: WP_066038700.1 or WP_066043101.1

34. 3-hydroxyacyl-CoA dehydrogenase (3-oxododecanoyl-CoA), EC 1.1.1.35
   (S)-3-Hydroxydodecanoyl-CoA + NAD+ -> 3-Oxododecanoyl-CoA + H+ + NADH  (cytosol)
   Genes: WP_066038700.1

35. 3-hydroxyacyl-CoA dehydrogenase (3-oxohexadecanoyl-CoA), EC 1.1.1.35
   3-Oxohexadecanoyl-CoA + H+ + NADH <-> (S)-3-Hydroxyhexadecanoyl-CoA + NAD+  (cytosol)
   Genes: WP_066038700.1 or WP_066043101.1

36. 3-hydroxyacyl-CoA dehydrogenase (3-oxohexadecanoyl-CoA), EC 1.1.1.35
   (S)-3-Hydroxyhexadecanoyl-CoA + NAD+ -> 3-Oxohexadecanoyl-CoA + H+ + NADH  (cytosol)
   Genes: WP_066038700.1

37. 3-hydroxyacyl-CoA dehydrogenase (3-oxooctadecanoyl-CoA), peroxisomal, EC 1.1.1.35
   3-Oxooctadecanoyl-CoA + H+ + NADH <-> (S)-3-Hydroxyoctadecanoyl-CoA + NAD+  (cytosol)
   Genes: WP_066038700.1 or WP_066043101.1

38. 3-hydroxyacyl-CoA dehydrogenase (3-oxooctadecanoyl-CoA), EC 1.1.1.35
   (S)-3-Hydroxyoctadecanoyl-CoA + NAD+ -> 3-Oxooctadecanoyl-CoA + H+ + NADH  (cytosol)
   Genes: WP_066038700.1